ADP-L-glycero-beta-D-manno-heptose biosynthesis in Sphingomonas gellani

Class: Nucleotide-sugar biosynthesis. Proteins placed by automatic annotation (unreviewed entries).

Sub-pathway: ADP-L-glycero-beta-D-manno-heptose from D-glycero-beta-D-manno-heptose 7-phosphate
Step 1 of 4: D-glycero-beta-D-manno-heptose-7-phosphate kinase (EC 2.7.1.167); D-glycero-beta-D-manno-heptose 1-phosphate adenylyltransferase (EC 2.7.7.70). Genes: hldE (SAMN05192583_3223, A0A1H8I6M0)
  D-glycero-beta-D-manno-heptose 7-phosphate + ATP = D-glycero-beta-D-manno-heptose 1,7-bisphosphate + ADP + H(+) [RHEA:27473]
  D-glycero-beta-D-manno-heptose 1-phosphate + ATP + H(+) = ADP-D-glycero-beta-D-manno-heptose + diphosphate [RHEA:27465]
